DNA replication in Aerococcus christensenii

Class: Genetic information processing. Proteins placed by automatic annotation (unreviewed entries).

Member: ribonucleoside-diphosphate reductase (EC 1.17.4.1). Genes: nrdF (CYJ27_01030, A0A0X8F7V5), CYJ27_01040 (A0A2I1K8S6)
  a 2'-deoxyribonucleoside 5'-diphosphate + [thioredoxin]-disulfide + H2O = a ribonucleoside 5'-diphosphate + [thioredoxin]-dithiol [RHEA:23252]
